Organism: Rickettsia bellii RML369-C. Proteins placed by automatic annotation (unreviewed entries).

Member: epoxyqueuosine reductase (EC 1.17.99.6). Genes: queH (RBE_0064, Q1RKG9)
  epoxyqueuosine(34) in tRNA + AH2 = queuosine(34) in tRNA + A + H2O [RHEA:32159]

Pathway: tRNA-queuosine biosynthesis (trna modification) in Rickettsia bellii RML369-C.
